Path2Models BMID000000140726: Synthesis and degradation of ketone bodies
Organism: Thalassiosira pseudonana CCMP1335
3 reactions and 3 genes.
The model assigns no subsystems; reactions are grouped by the KEGG pathway of their KEGG reaction, so a group may be only a fragment of its pathway. Arrows are two-way because the pipeline did not curate directions.

1. acetyl-CoA:acetoacetyl-CoA C-acetyltransferase (thioester-hydrolysing, carboxymethyl-forming) (MNXR2982_i), EC 2.3.3.10, 4.1.3.5
   H(+) + CoA + (3S)-3-hydroxy-3-methylglutaryl-CoA(5-) <-> acetoacetyl-CoA(4-) + H2O + acetyl-CoA(4-)  (intracellular)
   Genes: HMCS1

2. Acetyl-CoA:acetyl-CoA C-acetyltransferase (MNXR341_i), EC 2.3.1.16, 2.3.1.9
   CoA + acetoacetyl-CoA(4-) <-> 2 acetyl-CoA(4-)  (intracellular)
   Genes: AAT1_1

3. succinyl-CoA:acetoacetate CoA-transferase (MNXR3946_i), EC 2.8.3.5
   acetoacetate + succinyl-CoA(5-) <-> acetoacetyl-CoA(4-) + succinate(2-)  (intracellular)
   Genes: OCT1

Genes: AAT1_1, HMCS1, OCT1